MapMan bin: Multi-process regulation > phosphatidylinositol and inositol phosphate system > degradation > 5-phosphatase activities > type-II inositol-polyphosphate 5-phosphatase
Species: Oryza sativa Kitaake
Database: MapMan bin assignment (PLAZA 5.0)
Identifier: 27.5.2.4.2
Parent bin: Multi-process regulation > phosphatidylinositol and inositol phosphate system > degradation > 5-phosphatase activities

Genes assigned to this bin (3):
- OsKitaake02g168900
- OsKitaake08g218800
- OsKitaake09g153500
